# Cellular senescence - Gymnogyps californianus (California condor)
KEGG pathway gcl04218
Organism: Gymnogyps californianus (California condor) (Eukaryotes > Animals > Birds > Accipitriformes)
The steps and any description are KEGG's general ones. This genome's genes are matched to them by orthology.
Class: Cellular Processes > Cell growth and death

Interactions and regulation (reference wiring, genes placed by orthology):
* Key: -> activation, -| inhibition, => induced expression, =| repressed expression, --- binding, -+- dissociation, ..> indirect effect, -/- lost interaction, ... state change.
* TGFB1/TGFB2/TGFB3 -> TGFBR1/TGFBR2/127018314 [TGFBR2]
* TGFBR1/TGFBR2/127018314 [TGFBR2] -> SMAD2/SMAD3
* SMAD2/SMAD3 => 127027235 [CDKN2B]/127027236 [CDKN2B]
* 127027235 [CDKN2B]/127027236 [CDKN2B] -| the complex of CDK6 + CCND1/CCND2/CCND3
* the complex of CDK6 + CCND1/CCND2/CCND3 -| RB1/RBL1/RBL2 (phosphorylation)
* RB1/RBL1/RBL2 -| E2F1 group (E2F1, E2F3, E2F5, E2F4, 127025135 [transcription factor E2F2])
* E2F1 group => MYBL2; FOXM1
* MYBL2 --- LIN9 group (LIN9, LIN52, LIN54, RBBP4)
* FOXM1 --- LIN9 group
* CDK6 --- CCND1/CCND2/CCND3
* PIK3CA group (PIK3CA, PIK3CB, PIK3CD, PIK3R3, PIK3R2, PIK3R1, 127027915 [PIK3R1_2_3]) -| FOXO1/FOXO3 (indirect effect)
* FOXO1/FOXO3 --- SMAD2/SMAD3
* SIRT1 -| FOXO3
* FOXO3 => CDKN1A/127028134 [CDKN1A]
* CDKN1A/127028134 [CDKN1A] -| CCNA2/CCNA1; CCNE2/CCNE1; the complex of CDK6 + CCND1/CCND2/CCND3
* the complex of CDK6 + CCND1/CCND2/CCND3 -| RB1/RBL1/RBL2 (phosphorylation)
* CCNE2/CCNE1 -| RB1/RBL1/RBL2 (phosphorylation)
* CCNA2/CCNA1 -> MYBL2 (phosphorylation)
* PTEN -| Phosphatidylinositol-3,4,5-trisphosphate
* Phosphatidylinositol-3,4,5-trisphosphate -> AKT3/AKT1
* AKT3/AKT1 -| FOXO3; TSC1/TSC2 (phosphorylation)
* TSC1/TSC2 -| RHEB
* RHEB -> MTOR
* the complex of SMAD2/SMAD3 + FOXO1/FOXO3 => CDKN1A/127028134 [CDKN1A]
* CDKN1A/127028134 [CDKN1A] -| CCNE2/CCNE1
* CCNE2/CCNE1 -| RB1/RBL1/RBL2 (phosphorylation)
* KRAS group (KRAS, NRAS, RRAS2, MRAS, HRAS) -> PIK3CA group; RASSF5; RAF1
* KRAS group -> Hydroxyl radical/Hydrogen peroxide
* PIK3CA group -> Phosphatidylinositol-3,4,5-trisphosphate
* RASSF5 -> HIPK2/HIPK3/HIPK1; PPP1CB/PPP1CC
* PPP1CB/PPP1CC -> RB1/RBL1/RBL2 (dephosphorylation)
* RAF1 -> MAP2K1/MAP2K2 (phosphorylation)
* MAP2K1/MAP2K2 -> MAPK1 (phosphorylation)
* MAPK1 -> ETS1; MAPK11/MAPK13/MAPK14 (phosphorylation)
* Hydroxyl radical/Hydrogen peroxide -> MAP2K3/MAP2K6
* MAP2K3/MAP2K6 -> MAPK11/MAPK13/MAPK14 (phosphorylation)
* the complex of RASSF5 + BTRC/FBXW11 -| MDM2
* the complex of MRE11 + RAD50 + NBN --- RAD50
* the complex of MRE11 + RAD50 + NBN -> ATM (phosphorylation)
* ATM -| SQSTM1
* ATM -> CHEK2 (phosphorylation)
* SQSTM1 -| GATA4
* GATA4 => TRAF3IP2
* TRAF3IP2 -> NFKB1 (indirect effect)
* the complex of RAD9B + RAD1 + HUS1 --- RAD1
* the complex of RAD9B + RAD1 + HUS1 -> ATR (phosphorylation)
* ATR -> CHEK1 (phosphorylation)
* ATR -| SQSTM1
* CHEK1 -| CDC25A (phosphorylation)
* CDC25A -> the complex of CDK1 + CCNB2/CCNB3; CCNE2/CCNE1; the complex of CDK6 + CCND1/CCND2/CCND3
* CCNE2/CCNE1 -| RB1/RBL1/RBL2 (phosphorylation)
* the complex of CDK6 + CCND1/CCND2/CCND3 -| RB1/RBL1/RBL2 (phosphorylation)
* GADD45A/GADD45G -| the complex of CDK1 + CCNB2/CCNB3
* CDK1 --- CCNB2/CCNB3
* Sirolimus -| MTOR
* MTOR -| EIF4EBP1 (phosphorylation)
* MAPKAPK2 -| ZFP36L2/ZFP36L1 (phosphorylation)
* Calcium cation -> CALM2 group (CALM2, CALM1, CALML4, 127024976 [CALM]); CAPN11/CAPN1/127015289 [CAPN2]
* CALM2 group -> PPP3CA group (PPP3CA, PPP3CB, PPP3CC, PPP3R1)
* PPP3CA group -> NFATC1/NFATC2/NFATC3 (dephosphorylation)
* SLC25A4 group (SLC25A4, SLC25A6, SLC25A31, SLC25A5) --- the complex of SLC25A4 group + VDAC1/VDAC2/VDAC3 + PPID

Genes:
* TGFB1 (127028058): transforming growth factor beta-1 proprotein [K13375]
* TGFB2 (127014818): transforming growth factor beta-2 proprotein isoform X1 [K13376]
* TGFB3 (127017011): LOW QUALITY PROTEIN: transforming growth factor beta-3 proprotein [K13377]
* TGFBR1 (127029943): TGF-beta receptor type-1 isoform X1 [K04674; EC 2.7.11.30]
* TGFBR2 (127012761): TGF-beta receptor type-2 [K04388; EC 2.7.11.30]
* 127018314: TGF-beta receptor type-2-like [K04388; EC 2.7.11.30]
* SMAD2 (127027686): mothers against decapentaplegic homolog 2 isoform X1 [K04500]
* SMAD3 (127020450): mothers against decapentaplegic homolog 3 isoform X1 [K23605]
* 127027235: cyclin-dependent kinase 4 inhibitor B-like [K04685]
* 127027236: cyclin-dependent kinase 4 inhibitor B-like [K04685]
* CDK6 (127013183): cyclin-dependent kinase 6 [K02091; EC 2.7.11.22]
* CCND1 (127017416): G1/S-specific cyclin-D1 [K04503]
* CCND2 (127016274): G1/S-specific cyclin-D2 [K10151]
* CCND3 (127026163): G1/S-specific cyclin-D3 isoform X1 [K10152]
* RB1 (127013874): retinoblastoma-associated protein [K06618]
* RBL1 (127023224): LOW QUALITY PROTEIN: retinoblastoma-like protein 1 [K04681]
* RBL2 (127020946): retinoblastoma-like protein 2 [K16332]
* E2F1 (127023475): transcription factor E2F1 [K17454]
* 127025135: LOW QUALITY PROTEIN: transcription factor E2F2-like [K09389]
* E2F3 (127013010): transcription factor E2F3 [K06620]
* E2F5 (127012534): transcription factor E2F5 isoform X1 [K04682]
* E2F4 (127021309): transcription factor E2F4 [K04682]
* PIK3CA (127020225): phosphatidylinositol 4,5-bisphosphate 3-kinase catalytic subunit alpha isoform [K00922; EC 2.7.1.153]
* PIK3CB (127020286): phosphatidylinositol 4,5-bisphosphate 3-kinase catalytic subunit beta isoform [K00922; EC 2.7.1.153]
* PIK3CD (127024702): phosphatidylinositol 4,5-bisphosphate 3-kinase catalytic subunit delta isoform [K00922; EC 2.7.1.153]
* PIK3R3 (127018859): phosphatidylinositol 3-kinase regulatory subunit gamma isoform X1 [K02649]
* PIK3R2 (127025626): phosphatidylinositol 3-kinase regulatory subunit beta [K02649]
* PIK3R1 (127027101): phosphatidylinositol 3-kinase regulatory subunit alpha isoform X1 [K02649]
* 127027915: phosphatidylinositol 3-kinase regulatory subunit alpha-like isoform X1 [K02649]
* FOXO1 (127025255): forkhead box protein O1 [K07201]
* FOXO3 (127014848): forkhead box protein O3 [K09408]
* CDKN1A (127026199): cyclin-dependent kinase inhibitor 1 isoform X1 [K06625]
* 127028134: LOW QUALITY PROTEIN: cyclin-dependent kinase inhibitor 1-like [K06625]
* CCNE2 (127013875): G1/S-specific cyclin-E2 isoform X1 [K06626]
* CCNE1 (127021042): G1/S-specific cyclin-E1 [K06626]
* KRAS (127028489): GTPase KRas isoform X1 [K07827]
* NRAS (127026157): GTPase NRas [K07828]
* RRAS2 (127016572): ras-related protein R-Ras2 [K07830]
* MRAS (127018403): ras-related protein M-Ras [K07831]
* HRAS (127016479): GTPase HRas [K02833]
* AKT3 (127014696): RAC-gamma serine/threonine-protein kinase [K04456; EC 2.7.11.1]
* AKT1 (127016681): RAC-alpha serine/threonine-protein kinase isoform X1 [K04456; EC 2.7.11.1]
* TSC1 (127023806): hamartin isoform X1 [K07206]
* TSC2 (127022241): LOW QUALITY PROTEIN: tuberin [K07207]
* RHEB (127013415): GTP-binding protein Rheb isoform X1 [K07208]
* MTOR (127024647): serine/threonine-protein kinase mTOR isoform X1 [K07203; EC 2.7.11.1]
* PTEN (127017604): phosphatidylinositol 3,4,5-trisphosphate 3-phosphatase and dual-specificity protein phosphatase PTEN [K01110; EC 3.1.3.16, 3.1.3.48, 3.1.3.67]
* SIRT1 (127017524): NAD-dependent protein deacetylase sirtuin-1 [K11411; EC 2.3.1.286]
* CCNA2 (127015596): cyclin-A2 [K06627]
* CCNA1 (127021940): cyclin-A1 [K06627]
* MYBL2 (127023240): myb-related protein B [K21769]
* LIN9 (127015248): protein lin-9 homolog isoform X1 [K21773]
* LIN52 (127017188): protein lin-52 homolog [K21775]
* LIN54 (127015505): protein lin-54 homolog isoform X1 [K21776]
* RBBP4 (127025003): histone-binding protein RBBP4 isoform X1 [K10752]
* FOXM1 (127023218): forkhead box protein M1 [K09406]
* MYC (127013024): myc proto-oncogene protein [K04377]
* MDM2 (127023957): E3 ubiquitin-protein ligase Mdm2 isoform X1 [K06643; EC 2.3.2.27]
* RASSF5 (127026330): ras association domain-containing protein 5 isoform X1 [K08015]
* BTRC (127017891): F-box/WD repeat-containing protein 1A isoform X1 [K03362]
* FBXW11 (127021864): F-box/WD repeat-containing protein 11 isoform X1 [K03362]
* HIPK2 (127016138): homeodomain-interacting protein kinase 2 isoform X1 [K08826; EC 2.7.11.1]
* HIPK3 (127016779): homeodomain-interacting protein kinase 3 [K08826; EC 2.7.11.1]
* HIPK1 (127026133): homeodomain-interacting protein kinase 1 isoform X1 [K08826; EC 2.7.11.1]
* PPP1CB (127014111): serine/threonine-protein phosphatase PP1-beta catalytic subunit [K06269; EC 3.1.3.16]
* PPP1CC (127022875): serine/threonine-protein phosphatase PP1-gamma catalytic subunit [K06269; EC 3.1.3.16]
* RAF1 (127021590): RAF proto-oncogene serine/threonine-protein kinase isoform X1 [K04366; EC 2.7.11.1]
* MAP2K1 (127020580): dual specificity mitogen-activated protein kinase kinase 1 [K04368; EC 2.7.12.2]
* MAP2K2 (127025478): dual specificity mitogen-activated protein kinase kinase 2 [K04369; EC 2.7.12.2]
* MAPK1 (127022713): mitogen-activated protein kinase 1 [K04371; EC 2.7.11.24]
* ETS1 (127025806): protein C-ets-1 isoform X1 [K02678]
* MAP2K3 (127022624): dual specificity mitogen-activated protein kinase kinase 3 isoform X1 [K04432; EC 2.7.12.2]
* MAP2K6 (127023976): dual specificity mitogen-activated protein kinase kinase 6 [K04433; EC 2.7.12.2]
* MAPK11 (127022393): mitogen-activated protein kinase 11 isoform X1 [K04441; EC 2.7.11.24]
* MAPK13 (127026124): mitogen-activated protein kinase 13 isoform X1 [K04441; EC 2.7.11.24]
* MAPK14 (127026219): mitogen-activated protein kinase 14 isoform X1 [K04441; EC 2.7.11.24]
* GADD45A (127019180): growth arrest and DNA damage-inducible protein GADD45 alpha [K04402]
* GADD45G (127027416): growth arrest and DNA damage-inducible protein GADD45 gamma isoform X1 [K04402]
* CDK1 (127017727): cyclin-dependent kinase 1 [K02087; EC 2.7.11.22, 2.7.11.23]
* CCNB2 (127020482): G2/mitotic-specific cyclin-B2 [K21770]
* CCNB3 (127019674): G2/mitotic-specific cyclin-B3 isoform X1 [K21771]
* MRE11 (127027390): double-strand break repair protein MRE11 isoform X1 [K10865]
* RAD50 (127021954): DNA repair protein RAD50 [K10866; EC 3.6.-.-]
* NBN (127013450): nibrin [K10867]
* ATM (127029791): serine-protein kinase ATM [K04728; EC 2.7.11.1]
* CHEK2 (127022946): serine/threonine-protein kinase Chk2 isoform X1 [K06641; EC 2.7.11.1]
* RAD9B (127022882): cell cycle checkpoint control protein RAD9B [K10995]
* RAD1 (127027340): cell cycle checkpoint protein RAD1 [K02830; EC 3.1.11.2]
* HUS1 (127012802): checkpoint protein HUS1 [K10903]
* ATR (127020109): serine/threonine-protein kinase ATR [K06640; EC 2.7.11.1]
* CHEK1 (127025784): serine/threonine-protein kinase Chk1 isoform X1 [K02216; EC 2.7.11.1]
* CDC25A (127013312): LOW QUALITY PROTEIN: M-phase inducer phosphatase 1 [K06645; EC 3.1.3.48]
* SQSTM1 (127021934): sequestosome-1 isoform X1 [K14381]
* GATA4 (127014432): LOW QUALITY PROTEIN: transcription factor GATA-4 [K09183]
* TRAF3IP2 (127015008): E3 ubiquitin ligase TRAF3IP2 isoform X1 [K21124]
* NFKB1 (127015466): LOW QUALITY PROTEIN: nuclear factor NF-kappa-B p105 subunit [K02580]
* IL6 (127013522): interleukin-6 [K05405]
* 127015802: interleukin-8 [K10030]
* 127015805: interleukin-8-like [K10030]
* 127016099: interleukin-8-like [K10030]
* 127016100: interleukin-8-like [K10030]
* IGFBP3 (127013042): insulin-like growth factor-binding protein 3 [K10138]
* EIF4EBP1 (127025332): LOW QUALITY PROTEIN: eukaryotic translation initiation factor 4E-binding protein 1 [K07205]
* MAPKAPK2 (127026329): MAP kinase-activated protein kinase 2 isoform X1 [K04443; EC 2.7.11.1]
* ZFP36L2 (127014589): LOW QUALITY PROTEIN: mRNA decay activator protein ZFP36L2 [K18753]
* ZFP36L1 (127017149): mRNA decay activator protein ZFP36L1 [K18753]
* CACNA1D (127021725): voltage-dependent L-type calcium channel subunit alpha-1D [K04851]
* TRPV4 (127023072): transient receptor potential cation channel subfamily V member 4 [K04973]
* TRPM7 (127020405): transient receptor potential cation channel subfamily M member 7 [K04982; EC 2.7.11.1]
* CAPN11 (127014122): LOW QUALITY PROTEIN: calpain-11 [K01367; EC 3.4.22.52]
* CAPN1 (127029143): calpain-1 catalytic subunit [K01367; EC 3.4.22.52]
* 127015289: calpain-2 catalytic subunit isoform X1 [K03853; EC 3.4.22.53]
* CALM2 (127014019): calmodulin-2 [K02183]
* CALM1 (127017405): calmodulin-1 [K02183]
* CALML4 (127020752): calmodulin-like protein 4 [K02183]
* 127024976: calmodulin, striated muscle [K02183]
* PPP3CA (127015470): protein phosphatase 3 catalytic subunit alpha isoform X1 [K04348; EC 3.1.3.16]
* PPP3CB (127018001): serine/threonine-protein phosphatase 2B catalytic subunit beta isoform isoform X1 [K04348; EC 3.1.3.16]
* PPP3CC (127025276): serine/threonine-protein phosphatase 2B catalytic subunit gamma isoform [K04348; EC 3.1.3.16]
* PPP3R1 (127014414): calcineurin subunit B type 1 isoform X1 [K06268]
* NFATC1 (127013295): nuclear factor of activated T-cells, cytoplasmic 1 [K04446]
* NFATC2 (127023186): nuclear factor of activated T-cells, cytoplasmic 2 [K17332]
* NFATC3 (127021349): nuclear factor of activated T-cells, cytoplasmic 3 isoform X1 [K17333]
* ITPR1 (127021758): inositol 1,4,5-trisphosphate receptor type 1 [K04958]
* ITPR2 (127029777): inositol 1,4,5-trisphosphate receptor type 2 [K04959]
* ITPR3 (127026155): LOW QUALITY PROTEIN: inositol 1,4,5-trisphosphate receptor type 3 [K04960]
* SLC25A4 (127015525): ADP/ATP translocase 1 [K05863]
* SLC25A6 (127015744): ADP/ATP translocase 3 [K05863]
* SLC25A31 (127016088): LOW QUALITY PROTEIN: ADP/ATP translocase 4 [K05863]
* SLC25A5 (127019558): ADP/ATP translocase 2 isoform X1 [K05863]
* PPID (127015448): peptidyl-prolyl cis-trans isomerase D [K05864; EC 5.2.1.8]
* VDAC1 (127021995): voltage-dependent anion-selective channel protein 1 [K05862]
* VDAC2 (127017618): voltage-dependent anion-selective channel protein 2 [K15040]
* VDAC3 (127025389): voltage-dependent anion-selective channel protein 3 isoform X1 [K15041]
* MCU (127017693): calcium uniporter protein, mitochondrial isoform X1 [K20858]
